Transport in unclassified Prevotellaceae (metagenomic species pangenome msp_1834)
Subsystem of Gut microbiome atlas model msp_1834, a genome-scale metabolic model of unclassified Prevotellaceae (metagenomic species pangenome msp_1834). It holds 151 reactions.
The model file names no subsystems; reactions are grouped by the subsystem or pathway that their identifiers have in BiGG, VMH, KEGG or MetaCyc, so a group may be only a fragment of its pathway.

1. t_Cl
   Cl- [boundary] ⇌ Cl- [cytosol]

2. t_Sulfate
   Sulfate [boundary] ⇌ Sulfate [cytosol]

3. t_Cu2+
   Cu2+ [boundary] ⇌ Cu2+ [cytosol]

4. t_Mg
   Mg [boundary] ⇌ Mg [cytosol]

5. t_Ca2+
   Ca2+ [boundary] ⇌ Ca2+ [cytosol]

6. t_NH3
   NH3 [boundary] ⇌ NH3 [cytosol]

7. t_H2O
   H2O [boundary] ⇌ H2O [cytosol]

8. t_Biomass
   Biomass [boundary] ⇌ Biomass [cytosol]

9. t_Butyrate
   Butyrate [boundary] ⇌ Butyrate [cytosol]

10. t_D-Lactate
   D-Lactate [boundary] ⇌ D-Lactate [cytosol]

11. t_Formate
   Formate [boundary] ⇌ Formate [cytosol]

12. t_Nitrite
   Nitrite [boundary] ⇌ Nitrite [cytosol]

13. t_Phosphate
   Phosphate [boundary] ⇌ Phosphate [cytosol]

14. t_Propionate
   Propionate [boundary] ⇌ Propionate [cytosol]

15. t_O2
   O2 [boundary] ⇌ O2 [cytosol]

16. t_D-Glucose
   D-Glucose [boundary] ⇌ D-Glucose [cytosol]

17. t_CO2
   CO2 [boundary] ⇌ CO2 [cytosol]

18. t_Acetate
   Acetate [boundary] ⇌ Acetate [cytosol]

19. t_Succinate
   Succinate [boundary] ⇌ Succinate [cytosol]

20. t_(S,S)-2,3-Butanediol
   (S,S)-2,3-Butanediol [boundary] ⇌ (S,S)-2,3-Butanediol [cytosol]

21. t_H2S
   H2S [boundary] ⇌ H2S [cytosol]

22. t_Fe2
   Fe2+ [boundary] ⇌ Fe2+ [cytosol]

23. t_fe3
   fe3 [boundary] ⇌ fe3 [cytosol]

24. t_Acetaldehyde
   Acetaldehyde [boundary] ⇌ Acetaldehyde [cytosol]

25. t_Adenosine
   Adenosine [boundary] ⇌ Adenosine [cytosol]

26. t_AMP
   AMP [boundary] ⇌ AMP [cytosol]

27. t_Amylotriose
   Amylotriose [boundary] ⇌ Amylotriose [cytosol]

28. t_BIOT
   BIOT [boundary] ⇌ BIOT [cytosol]

29. t_Choline
   Choline [boundary] ⇌ Choline [cytosol]

30. t_Cytidine
   Cytidine [boundary] ⇌ Cytidine [cytosol]

31. t_Cytosine
   Cytosine [boundary] ⇌ Cytosine [cytosol]

32. t_DAlanine
   D-Alanine [boundary] ⇌ D-Alanine [cytosol]

33. t_Deoxyadenosine
   Deoxyadenosine [boundary] ⇌ Deoxyadenosine [cytosol]

34. t_Deoxycytidine
   Deoxycytidine [boundary] ⇌ Deoxycytidine [cytosol]

35. t_Deoxyguanosine
   Deoxyguanosine [boundary] ⇌ Deoxyguanosine [cytosol]

36. t_Deoxyinosine
   Deoxyinosine [boundary] ⇌ Deoxyinosine [cytosol]

37. t_Deoxyuridine
   Deoxyuridine [boundary] ⇌ Deoxyuridine [cytosol]

38. t_DRibose
   D-Ribose [boundary] ⇌ D-Ribose [cytosol]

39. t_GLUM
   GLUM [boundary] ⇌ GLUM [cytosol]

40. t_Glycerol
   Glycerol [boundary] ⇌ Glycerol [cytosol]

41. t_GSH
   GSH [boundary] ⇌ GSH [cytosol]

42. t_Guanine
   Guanine [boundary] ⇌ Guanine [cytosol]

43. t_H2S2O3
   H2S2O3 [boundary] ⇌ H2S2O3 [cytosol]

44. t_Heme
   Heme [boundary] ⇌ Heme [cytosol]

45. t_Homocysteine
   Homocysteine [boundary] ⇌ Homocysteine [cytosol]

46. t_HYXN
   HYXN [boundary] ⇌ HYXN [cytosol]

47. t_Inosine
   Inosine [boundary] ⇌ Inosine [cytosol]

48. t_LACT
   LACT [boundary] ⇌ LACT [cytosol]

49. t_LAlanine
   L-Alanine [boundary] ⇌ L-Alanine [cytosol]

50. t_LArginine
   L-Arginine [boundary] ⇌ L-Arginine [cytosol]

51. t_LAsparagine
   L-Asparagine [boundary] ⇌ L-Asparagine [cytosol]

52. t_LAspartate
   L-Aspartate [boundary] ⇌ L-Aspartate [cytosol]

53. t_LCysteine
   L-Cysteine [boundary] ⇌ L-Cysteine [cytosol]

54. t_LGlutamate
   L-Glutamate [boundary] ⇌ L-Glutamate [cytosol]

55. t_LGlutamine
   L-Glutamine [boundary] ⇌ L-Glutamine [cytosol]

56. t_LHistidine
   L-Histidine [boundary] ⇌ L-Histidine [cytosol]

57. t_LInositol
   L-Inositol [boundary] ⇌ L-Inositol [cytosol]

58. t_LIsoleucine
   L-Isoleucine [boundary] ⇌ L-Isoleucine [cytosol]

59. t_LLeucine
   L-Leucine [boundary] ⇌ L-Leucine [cytosol]

60. t_LLysine
   L-Lysine [boundary] ⇌ L-Lysine [cytosol]

61. t_LMethionine
   L-Methionine [boundary] ⇌ L-Methionine [cytosol]

62. t_LPhenylalanine
   L-Phenylalanine [boundary] ⇌ L-Phenylalanine [cytosol]

63. t_LThreonine
   L-Threonine [boundary] ⇌ L-Threonine [cytosol]

64. t_LTryptophan
   L-Tryptophan [boundary] ⇌ L-Tryptophan [cytosol]

65. t_LTyrosine
   L-Tyrosine [boundary] ⇌ L-Tyrosine [cytosol]

66. t_LValine
   L-Valine [boundary] ⇌ L-Valine [cytosol]

67. t_Maltose
   Maltose [boundary] ⇌ Maltose [cytosol]

68. t_Niacin
   Niacin [boundary] ⇌ Niacin [cytosol]

69. t_Ornithine
   Ornithine [boundary] ⇌ Ornithine [cytosol]

70. t_PPi
   PPi [boundary] ⇌ PPi [cytosol]

71. t_Pyridoxol
   Pyridoxol [boundary] ⇌ Pyridoxol [cytosol]

72. t_XAN
   XAN [boundary] ⇌ XAN [cytosol]

73. t_(R)3Hydroxybutanoate
   (R)-3-Hydroxybutanoate [boundary] ⇌ (R)-3-Hydroxybutanoate [cytosol]

74. t_5Deoxyadenosine
   5'-Deoxyadenosine [boundary] ⇌ 5'-Deoxyadenosine [cytosol]

75. t_Acetoacetate
   Acetoacetate [boundary] ⇌ Acetoacetate [cytosol]

76. t_Calomide
   Calomide [boundary] ⇌ Calomide [cytosol]

77. t_Carnosine
   Carnosine [boundary] ⇌ Carnosine [cytosol]

78. t_Cbl
   Cbl [boundary] ⇌ Cbl [cytosol]

79. t_Citrate
   Citrate [boundary] ⇌ Citrate [cytosol]

80. t_CysGly
   Cys-Gly [boundary] ⇌ Cys-Gly [cytosol]

81. t_Glycine
   Glycine [boundary] ⇌ Glycine [cytosol]

82. t_Glycolaldehyde
   Glycolaldehyde [boundary] ⇌ Glycolaldehyde [cytosol]

83. t_LProline
   L-Proline [boundary] ⇌ L-Proline [cytosol]

84. t_Maltohexaose
   Maltohexaose [boundary] ⇌ Maltohexaose [cytosol]

85. t_Methanol
   Methanol [boundary] ⇌ Methanol [cytosol]

86. t_NAcetylDglucosamine
   N-Acetyl-D-glucosamine [boundary] ⇌ N-Acetyl-D-glucosamine [cytosol]

87. t_Putrescine
   Putrescine [boundary] ⇌ Putrescine [cytosol]

88. t_Pyridoxal
   Pyridoxal [boundary] ⇌ Pyridoxal [cytosol]

89. t_Riboflavin
   Riboflavin [boundary] ⇌ Riboflavin [cytosol]

90. t_Sorbitol
   Sorbitol [boundary] ⇌ Sorbitol [cytosol]

91. t_Spermidine
   Spermidine [boundary] ⇌ Spermidine [cytosol]

92. t_Sucrose
   Sucrose [boundary] ⇌ Sucrose [cytosol]

93. t_Taurine
   Taurine [boundary] ⇌ Taurine [cytosol]

94. t_Thiamin
   Thiamin [boundary] ⇌ Thiamin [cytosol]

95. t_Thyminose
   Thyminose [boundary] ⇌ Thyminose [cytosol]

96. t_Uracil
   Uracil [boundary] ⇌ Uracil [cytosol]

97. t_Uridine
   Uridine [boundary] ⇌ Uridine [cytosol]

98. t_Mn2+
   Mn2+ [boundary] ⇌ Mn2+ [cytosol]

99. t_Formaldehyde
   Formaldehyde [boundary] ⇌ Formaldehyde [cytosol]

100. t_Fumarate
   Fumarate [boundary] ⇌ Fumarate [cytosol]

101. t_Adenine
   Adenine [boundary] ⇌ Adenine [cytosol]

102. t_Nicotinamide
   Nicotinamide [boundary] ⇌ Nicotinamide [cytosol]

103. t_Co2+
   Co2+ [boundary] ⇌ Co2+ [cytosol]

104. t_D-Glutamate
   D-Glutamate [boundary] ⇌ D-Glutamate [cytosol]

105. t_Nitrate
   Nitrate [boundary] ⇌ Nitrate [cytosol]

106. t_Chorismate
   Chorismate [boundary] ⇌ Chorismate [cytosol]

107. t_Folate
   Folate [boundary] ⇌ Folate [cytosol]

108. t_N-Acetyl-D-mannosamine
   N-Acetyl-D-mannosamine [boundary] ⇌ N-Acetyl-D-mannosamine [cytosol]

109. t_Siroheme
   Siroheme [boundary] ⇌ Siroheme [cytosol]

110. t_Selenate
   Selenate [boundary] ⇌ Selenate [cytosol]

111. t_Menaquinone 7
   Menaquinone 7 [boundary] ⇌ Menaquinone 7 [cytosol]

112. NADH dehydrogenase (menaquinone-7 & 4 protons) (rxn13727), EC 1.6.5.3
   NADH [cytosol] + 5 H+ [cytosol] + Menaquinone 7 [cytosol] → NAD [cytosol] + mql7 [cytosol] + 4 H+ [extracellularC]

113. NADH dehydrogenase (Menaquinone 7 & 2 protons) (rxn12665)
   NADH [cytosol] + 3 H+ [cytosol] + Menaquinone 7 [cytosol] → NAD [cytosol] + mql7 [cytosol] + 2 H+ [extracellularC]

114. t_2-Demethylmenaquinone 8
   2-Demethylmenaquinone 8 [boundary] ⇌ 2-Demethylmenaquinone 8 [cytosol]

115. NADH dehydrogenase (demethylmenaquinone-8 & 3 protons) (periplasm) (rxn08974), EC 1.6.5.3
   NADH [cytosol] + 2-Demethylmenaquinone 8 [cytosol] + H+ [extracellularC] → NAD [cytosol] + 2-Demethylmenaquinol 8 [cytosol]

116. NADH dehydrogenase (demethylmenaquinone-8 & 2.8 protons) (rxn10124), EC 1.6.5.3
   NADH [cytosol] + 3.8 H+ [cytosol] + 2-Demethylmenaquinone 8 [cytosol] → NAD [cytosol] + 2-Demethylmenaquinol 8 [cytosol] + 2.8 H+ [extracellularC]

117. t_Menaquinone 8
   Menaquinone 8 [boundary] ⇌ Menaquinone 8 [cytosol]

118. NADH dehydrogenase (menaquinone-8 & 3 protons) (periplasm) (rxn08973), EC 1.6.5.3
   NADH [cytosol] + 4 H+ [cytosol] + Menaquinone 8 [cytosol] → NAD [cytosol] + Menaquinol 8 [cytosol] + 3 H+ [extracellularC]

119. NADH dehydrogenase (menaquinone-8 & 2 protons) (rxn10123), EC 1.6.5.3
   NADH [cytosol] + 3 H+ [cytosol] + Menaquinone 8 [cytosol] → NAD [cytosol] + Menaquinol 8 [cytosol] + 2 H+ [extracellularC]

120. t_Ubiquinone-8
   Ubiquinone-8 [boundary] ⇌ Ubiquinone-8 [cytosol]

121. t_2-Oxobutyrate
   2-Oxobutyrate [boundary] ⇌ 2-Oxobutyrate [cytosol]

122. t_3MOP
   3MOP [boundary] ⇌ 3MOP [cytosol]

123. t_ABEE
   ABEE [boundary] ⇌ ABEE [cytosol]

124. t_Neu5Ac
   Neu5Ac [boundary] ⇌ Neu5Ac [cytosol]

125. t_Glycerol-3-phosphate
   Glycerol-3-phosphate [boundary] ⇌ Glycerol-3-phosphate [cytosol]

126. t_H+
   H+ [boundary] ⇌ H+ [cytosol]

127. t_indol
   indol [boundary] ⇌ indol [cytosol]

128. t_Nicotinamide ribonucleotide
   Nicotinamide ribonucleotide [boundary] ⇌ Nicotinamide ribonucleotide [cytosol]

129. t_PAN
   PAN [boundary] ⇌ PAN [cytosol]

130. t_Pyridoxal phosphate
   Pyridoxal phosphate [boundary] ⇌ Pyridoxal phosphate [cytosol]

131. t_Zn2+
   Zn2+ [boundary] ⇌ Zn2+ [cytosol]

132. t_1,2-Diacyl-sn-glycerol dioctadecanoyl
   1,2-Diacyl-sn-glycerol dioctadecanoyl [boundary] ⇌ 1,2-Diacyl-sn-glycerol dioctadecanoyl [cytosol]

133. t_meso-2,6-Diaminopimelate
   meso-2,6-Diaminopimelate [boundary] ⇌ meso-2,6-Diaminopimelate [cytosol]

134. t_L-Serine
   L-Serine [boundary] ⇌ L-Serine [cytosol]

135. t_D-Fructose
   D-Fructose [boundary] ⇌ D-Fructose [cytosol]

136. t_D-Mannose
   D-Mannose [boundary] ⇌ D-Mannose [cytosol]

137. t_beta D-Galactose
   beta D-Galactose [boundary] ⇌ beta D-Galactose [cytosol]

138. t_L-Fucose
   L-Fucose [boundary] ⇌ L-Fucose [cytosol]

139. t_Starch
   Starch [boundary] ⇌ Starch [cytosol]

140. t_octanoate
   octanoate [boundary] ⇌ octanoate [cytosol]

141. t_Melibiose
   Melibiose [boundary] ⇌ Melibiose [cytosol]

142. t_Amylose
   Amylose [boundary] ⇌ Amylose [cytosol]

143. t_Raffinose_Melitose
   Melitose [boundary] ⇌ Melitose [cytosol]

144. t_Isovaleric_acid
   Isovaleric acid [boundary] ⇌ Isovaleric acid [cytosol]

145. t_H2O2
   H2O2 [boundary] ⇌ H2O2 [cytosol]

146. NADH dehydrogenase (ubiquinone-8 & 3 protons) (periplasm) (rxn08972), EC 1.6.5.3
   NADH [cytosol] + 4 H+ [cytosol] + Ubiquinone-8 [cytosol] → NAD [cytosol] + Ubiquinol-8 [cytosol] + 3 H+ [extracellularC]

147. NADH:ubiquinone oxidoreductase (rxn06111), EC 1.6.5.3, 1.6.99.3
   QH2 [cytosol] → Q [cytosol] + 2 H+ [extracellularC]

148. NADH dehydrogenase (ubiquinone-8 & 4 protons) (rxn13726), EC 1.6.5.3
   NADH [cytosol] + 5 H+ [cytosol] + Ubiquinone-8 [cytosol] → NAD [cytosol] + Ubiquinol-8 [cytosol] + 4 H+ [extracellularC]

149. NADH dehydrogenase (methylmenaquinone-7 & 4 protons) (rxn13729), EC 1.6.5.3
   NADH [cytosol] + 5 H+ [cytosol] + methylmenaquinone 7 [cytosol] → NAD [cytosol] + methymenaquinol 7 [cytosol] + 4 H+ [extracellularC]

150. NADH dehydrogenase (ubiquinone-8 & 3.5 protons) (rxn10122), EC 1.6.5.3
   NADH [cytosol] + 4.5 H+ [cytosol] + Ubiquinone-8 [cytosol] → NAD [cytosol] + Ubiquinol-8 [cytosol] + 3.5 H+ [extracellularC]

151. t_Sulfite
   Sulfite [boundary] ⇌ Sulfite [cytosol]